Nitrate reduction (assimilation) in Mycolicibacterium fluoranthenivorans

Class: Nitrogen metabolism. Proteins placed by automatic annotation (unreviewed entries).

Member: assimilatory sulfite reductase (ferredoxin) (EC 1.8.7.1). Genes: FHU31_005832 (A0A7X5U5N0), FHU31_000628 (A0A7X5ZAL9), FHU31_003026 (A0A7X5ZDH9)
  hydrogen sulfide + 6 oxidized [2Fe-2S]-[ferredoxin] + 3 H2O = sulfite + 6 reduced [2Fe-2S]-[ferredoxin] + 7 H(+) [RHEA:23132]
